Organism: Thellungiella parvula
Source: TparvulaCyc enzyme list, placed on PMN pathways by enzyme name (computationally predicted pathway/genome database)

Reactions in order:
1. 5-amino-1-(5-phospho-β-D-ribosyl)imidazole + CO2 <=> 2 H+ + 5-amino-1-(5-phospho-D-ribosyl)imidazole-4-carboxylate (EC 4.1.1.21)
   enzyme: phosphoribosylaminoimidazole carboxylase, encoded by TP4G20070
2. ATP + 5-amino-1-(5-phospho-D-ribosyl)imidazole-4-carboxylate + L-aspartate => H+ + ADP + phosphate + 5'-phosphoribosyl-4-(N-succinocarboxamide)-5-aminoimidazole (EC 6.3.2.6)
   enzyme: phosphoribosylaminoimidazole-succinocarboxamide synthase, encoded by TP3G19060
3. 5'-phosphoribosyl-4-(N-succinocarboxamide)-5-aminoimidazole => fumarate + 5-amino-1-(5-phospho-D-ribosyl)imidazole-4-carboxamide (EC 4.3.2.2)
   enzyme: 5'-phosphoribosyl-4-(N-succinocarboxamide)-5-aminoimidazole lyase, encoded by TP7G15590
4. an N10-formyltetrahydrofolate + 5-amino-1-(5-phospho-D-ribosyl)imidazole-4-carboxamide => a tetrahydrofolate + 5-formamido-1-(5-phospho-D-ribosyl)-imidazole-4-carboxamide (EC 2.1.2.3)
   no enzyme is linked to this step in the database
5. 5-formamido-1-(5-phospho-D-ribosyl)-imidazole-4-carboxamide => IMP + H2O (EC 3.5.4.10)
   no enzyme is linked to this step in the database

Genes (3): TP4G20070, TP3G19060, TP7G15590

Pathway name: inosine-5'-phosphate biosynthesis II

Identifier: PWY-6124
Synonyms: IMP biosynthesis II
Pathway class: Inosine-5'-phosphate Biosynthesis
Part of: superpathway of purine nucleotides de novo biosynthesis I
Linked pathways: 5-amino-1-(5-phospho-β-D-ribosyl)imidazole -> 5-Aminoimidazole Ribonucleotide Biosynthesis
Evidence in the reference record: computational

Summary (from the reference record of this pathway):
Summary from MetaCyc: De novo biosynthesis of purines starts with the synthesis of IMP, which can be converted to all other purines. In the bacterium Escherichia coli IMP is synthesized from 5-amino-1-(5-phospho-β-D-ribosyl)imidazole in 6 steps (see inosine-5'-phosphate biosynthesis I). In eukaryotes the pathway consists of only 5 steps. The difference is in the first two steps, which are replaced in eukaryotes with a single reaction. The first 3 steps of this pathway are catalyzed in the yeast Saccharomyces cerevisiae by individual enzymes, while the last two steps are catalyzed by a single multifunctional enzyme|. Saccharomyces cerevisiae possesses two isozymes of the multifunctional enzyme, encoded by the ADE16 and ADE17 genes. While these isozymes are indistinguishable with respect to activity, cellular location and subunit structure, they do differ in expression levels, and Ade17 is the major isozyme, accounting for approximately 90% activity[PMID 10877846, 9143321].
